Glycine, serine, alanine, and threonine metabolism in Peptostreptococcus russellii Calf135
Subsystem of AGORA2 Peptostreptococcus russellii Calf135, a genome-scale metabolic model of Peptostreptococcus russellii Calf135, version 2.01. It holds 13 reactions and 15 genes.
Reactions are grouped by the subsystem they have in other AGORA2 strains.

reaction | equation | compartment | EC | gene rule | PMID
aspartate kinase, irreversible | L-aspartate + ATP -> 4-Phospho-L-aspartate + ADP | cytoplasm | - | BMY82_RS06560 or BMY82_RS07635 | -
aspartate-semialdehyde dehydrogenase | L-Aspartate 4-semialdehyde + NADP+ + phosphate <-> 4-Phospho-L-aspartate + H+ + NADPH | cytoplasm | 1.2.1.11 | BMY82_RS07630 | -
glycine-cleavage complex | Dihydrolipolprotein + NAD+ -> H+ + Lipoylprotein + NADH | cytoplasm | 1.8.1.4 | BMY82_RS03425 | -
homoserine dehydrogenase (NADH) | L-homoserine + NAD+ <-> L-Aspartate 4-semialdehyde + H+ + NADH | cytoplasm | 1.1.1.3 | BMY82_RS06575 | -
homoserine dehydrogenase (NADPH) | L-homoserine + NADP+ <-> L-Aspartate 4-semialdehyde + H+ + NADPH | cytoplasm | 1.1.1.3 | BMY82_RS06575 | -
homoserine kinase | ATP + L-homoserine -> ADP + H+ + O-phosphonato-L-homoserine(2-) | cytoplasm | 2.7.1.39 | BMY82_RS06565 | -
Threonine Synthase | H2O + O-phosphonato-L-homoserine(2-) -> phosphate + L-threonine | cytoplasm | 4.2.3.1 | BMY82_RS06570 | -
Threonine aldolase | L-threonine -> Acetaldehyde + Glycine | cytoplasm | - | BMY82_RS01335 | -
Glycine Hydroxymethyltransferase, Reversible | L-serine + 5,6,7,8-Tetrahydrofolate <-> Glycine + H2O + 5,10-Methylenetetrahydrofolate | cytoplasm | 2.1.2.1 | BMY82_RS08365 | -
L-Threonine Deaminase | L-threonine -> 2-Oxobutanoate + Ammonium | cytoplasm | 4.3.1.19 | BMY82_RS02205 | -
3-Phospho-D-glycerateNAD+ 2-oxidoreductase | 3-Phospho-D-glycerate + NAD+ <-> 3-phosphonatooxypyruvate(3-) + H+ + NADH | cytoplasm | 1.1.1.95 | BMY82_RS06690 or BMY82_RS08190 or BMY82_RS06940 | -
Phosphoserine Phosphatase (L-Serine) | H2O + O-Phospho-L-serine -> phosphate + L-serine | cytoplasm | 3.1.3.3 | BMY82_RS03075 | -
serine-pyruvate aminotransferase | Pyruvate + L-serine <-> L-alanine + 3-hydroxypyruvate | cytoplasm | 2.6.1.51 | BMY82_RS08195 and unknown gene | -

Genes: BMY82_RS07630, BMY82_RS06560, BMY82_RS07635, BMY82_RS03425, BMY82_RS08365, BMY82_RS06575, BMY82_RS06565, BMY82_RS06690, BMY82_RS08190, BMY82_RS06940, BMY82_RS03075, BMY82_RS08195, BMY82_RS01335, BMY82_RS02205, BMY82_RS06570